S-adenosyl-L-methionine biosynthesis in Fomitopsis schrenkii

Class: Amino-acid biosynthesis. Proteins placed by automatic annotation (unreviewed entries).

Sub-pathway: S-adenosyl-L-methionine from L-methionine
Step 1 of 1: methionine adenosyltransferase (EC 2.5.1.6). Genes: FOMPIDRAFT_1025924 (S8DPI6)
  L-methionine + ATP + H2O = S-adenosyl-L-methionine + phosphate + diphosphate [RHEA:21080]

Not placed at a step:
Other members. Genes: FOMPIDRAFT_152547 (S8DP35), FOMPIDRAFT_92784 (S8EZS9)
